Organism: Anopheles farauti. Proteins placed by automatic annotation (unreviewed entries).

Sub-pathway: (S)-allantoin from urate
Step 1 of 3: factor independent urate hydroxylase (EC 1.7.3.3). Genes: AFAF012798 (A0A182QLU5)
  urate + O2 + H2O = 5-hydroxyisourate + H2O2 [RHEA:21368]
Step 3 of 3: 2-oxo-4-hydroxy-4-carboxy-5-ureidoimidazoline decarboxylase (EC 4.1.1.97). Genes: AFAF003216 (A0A182Q522)
  5-hydroxy-2-oxo-4-ureido-2,5-dihydro-1H-imidazole-5-carboxylate + H(+) = (S)-allantoin + CO2 [RHEA:26301]

Pathway: urate degradation (purine metabolism) in Anopheles farauti.
